# Carbohydrate metabolism > nucleotide sugar biosynthesis > GDP-D-mannose biosynthesis > GDP-D-mannose pyrophosphorylase activator (KONJAC)

Organism: Beta vulgaris
Source: MapMan bin assignment (PLAZA 5.0)

Genes assigned to this bin (2):
- EL10Ac2g04635
- EL10Ac5g10836

Identifier: 3.13.1.2
Parent bin: Carbohydrate metabolism > nucleotide sugar biosynthesis > GDP-D-mannose biosynthesis
